Organism: Homo sapiens

Components:
1. KLK8 (Kallikrein-8, UniProt O60259)
2. CRISP3 (Cysteine-rich secretory protein 3, UniProt P54108)
3. SLC2A8 (Solute carrier family 2, facilitated glucose transporter member 8, UniProt Q9NY64)

hu.MAP: huMAP3_12357.1
Evidence: machine learning method evidence used in automatic assertion (ECO:0008004)

Complex: Predicted complex CRISP3-KLK8-SLC2A8
Complex Portal accession: CPX-16220